Urate degradation in Neorhizobium lilium

Class: Purine metabolism. Proteins placed by automatic annotation (unreviewed entries).

Sub-pathway: (S)-allantoin from urate
Step 3 of 3: 2-oxo-4-hydroxy-4-carboxy-5-ureidoimidazoline decarboxylase (EC 4.1.1.97). Genes: uraD (EPK99_09085, A0A444LI72)
  5-hydroxy-2-oxo-4-ureido-2,5-dihydro-1H-imidazole-5-carboxylate + H(+) = (S)-allantoin + CO2 [RHEA:26301]
